MapMan bin: DNA damage response > nucleotide excision repair (NER) > DNA repair endonuclease (XPG)
Species: Brassica rapa
Database: MapMan bin assignment (PLAZA 5.0)
Identifier: 14.6.5
Parent bin: DNA damage response > nucleotide excision repair (NER)

Genes assigned to this bin (1):
- BraA06t26991Z
